Pathway: Ascorbate and aldarate metabolism - Sander vitreus (walleye)
KEGG pathway svit00053
Organism: Sander vitreus (walleye) (Eukaryotes > Animals > Fishes > other Teleostei)
The steps and any description are KEGG's general ones. This genome's genes are matched to them by orthology.
Only part of this genome's gene assignments is listed here.
Class: Metabolism > Carbohydrate metabolism

[Ascorbate biosynthesis, animals, glucose-1P => ascorbate (module M00129, partly present)]
1. D-Glucose 1-phosphate => UDP-glucose. Reaction R00289.
2. UDP-glucose => UDP-glucuronate. UDP-glucose + H2O + 2 NAD+ <=> UDP-glucuronate + 2 NADH + 2 H+ (R00286, EC 1.1.1.22). Catalysed by UDPglucose 6-dehydrogenase: ugdh (144524075).
3. UDP-glucuronate <=> beta-D-Glucuronoside. Reaction R01383.
4. beta-D-Glucuronoside => D-Glucuronate. H2O + beta-D-Glucuronoside <=> D-Glucuronate + Alcohol (R01478, EC 3.2.1.31). Catalysed by beta-glucuronidase: gusb (144527775); klotho: kl (144528232).
5. D-Glucuronate <=> L-Gulonate. L-Gulonate + NADP+ <=> D-Glucuronate + NADPH + H+ (R01481, EC 1.1.1.2). Catalysed by alcohol dehydrogenase (NADP+): akr1a1a (144517616), akr1a1b (144523709).
6. L-Gulonate <=> L-Gulono-1,4-lactone. L-Gulono-1,4-lactone + H2O <=> L-Gulonate (R02933, EC 3.1.1.17). Catalysed by gluconolactonase: rgn (144513320).
7. L-Gulono-1,4-lactone => Ascorbate. Reaction R03184 then R00647 or R10053.

[Further reactions]
  D-Glucuronate <=> D-Glucuronate 1-phosphate. ATP + D-Glucuronate <=> ADP + D-Glucuronate 1-phosphate (R01476, EC 2.7.1.43). Catalysed by glucuronokinase: gkup (144515746).
  D-Glucuronolactone <=> D-Glucarate. D-Glucuronolactone + NAD+ + 2 H2O <=> D-Glucarate + NADH + H+ (R02957, EC 1.2.1.3). Catalysed by aldehyde dehydrogenase family 9 member A1: aldh9a1b (144526836), 144527061.
